Folate biosynthesis in Methylobacillus flagellatus KT

Genome GCF_000013705.1 (Betaproteobacteria); 8 of 9 orthologous groups present.

- FolE2, GTP cyclohydrolase II (COG1469; EC 3.5.4.16): MFLA_RS10920 (WP_011480355.1, 266 aa)
- NIF3, GTP cyclohydrolase II (COG0327; EC 3.5.4.16): MFLA_RS01345 (WP_011478630.1, 248 aa)
- PhoA, Alkaline phosphatase (COG1785; EC 3.1.3.1): MFLA_RS06170 (WP_011479428.1, 505 aa)
- FolB, Dihydroneopterin aldolase (COG1539; EC 4.1.2.25): MFLA_RS11895 (WP_011480548.1, 124 aa)
- FolK, 7,8-dihydro-6-hydroxymethylpterin-pyrophosphokinase (COG0801; EC 2.7.6.3): MFLA_RS03070 (WP_011478966.1, 163 aa)
- FolP, Dihydropteroate synthase (COG0294; EC 2.5.1.15): MFLA_RS04010 (WP_011479149.1, 279 aa), MFLA_RS08105 (WP_229407034.1, 504 aa)
- FolC, Folylpolyglutamate synthase/Dihydrofolate synthase (COG0285; EC 6.3.2.12;EC 6.3.2.17): MFLA_RS08680 (WP_011479917.1, 432 aa)
- FolA, Dihydrofolate reductase (COG0262; EC 1.5.1.3): MFLA_RS04685 (WP_011479279.1, 167 aa)
Not found in this genome: FolE (COG0302)
